# RNA biosynthesis > RNA polymerase III-dependent transcription > TFIIIe transcription factor complex

Organism: Lotus japonicus
Source: MapMan bin assignment (PLAZA 5.0)

RNA biosynthesis > RNA polymerase III-dependent transcription > TFIIIe transcription factor complex > component RPC82 (1):
Lj5g0019412

RNA biosynthesis > RNA polymerase III-dependent transcription > TFIIIe transcription factor complex > component RPC34 (1):
- Lj1g0002607

RNA biosynthesis > RNA polymerase III-dependent transcription > TFIIIe transcription factor complex > component RPC31 (2):
- Lj2g0027443
- Lj5g0019895

Identifier: 15.4.5
Parent bin: RNA biosynthesis > RNA polymerase III-dependent transcription
Child terms with annotated genes: RNA biosynthesis > RNA polymerase III-dependent transcription > TFIIIe transcription factor complex > component RPC82 (1); RNA biosynthesis > RNA polymerase III-dependent transcription > TFIIIe transcription factor complex > component RPC34 (1); RNA biosynthesis > RNA polymerase III-dependent transcription > TFIIIe transcription factor complex > component RPC31 (2)
